Novobiocin biosynthesis - Bacteroides faecis
KEGG pathway bfe00401
Organism: Bacteroides faecis (Prokaryotes > Bacteria > Bacteroidota > Bacteroides)
Projected from a reference pathway through KEGG orthologs, so not all of it need apply to this organism.
Only part of this genome's gene assignments is listed here.
Class: Metabolism > Biosynthesis of other secondary metabolites

Reactions
  L-Tyrosine <=> 3-(4-Hydroxyphenyl)pyruvate. L-Tyrosine + 2-Oxoglutarate <=> 3-(4-Hydroxyphenyl)pyruvate + L-Glutamate (R00734, EC 2.6.1.1, 2.6.1.9). Catalysed by aspartate aminotransferase: K6V30_01680, K6V30_20610; histidinol-phosphate aminotransferase: hisC (K6V30_14065).
